Seed development

Organism: Cicer arietinum
Source: Plant Reactome R-CAR-9623902; GO: seed development (GO:0048316)

Inferred computationally, by protein orthology, from the curated rice pathway; names of forms and residue numbers follow that pathway's proteins.

Part of: Reproductive structure development
Contains the pathways:
- Regulatory network of nutrient accumulation
- Regulation of seed size

Genes (sub-pathways included) (100): Ca_00010, Ca_00347, Ca_00467, Ca_00636, Ca_00772, Ca_00773, Ca_00906, Ca_01052, Ca_01125, Ca_01247, Ca_01442, Ca_01754, Ca_01950, Ca_02075, Ca_02468, Ca_02469, Ca_02541, Ca_02760, Ca_02782, Ca_02899, Ca_02979, Ca_03093, Ca_03128, Ca_03207, Ca_03357, Ca_03419, Ca_03430, Ca_03558, Ca_03648, Ca_03756, Ca_03768, Ca_03834, Ca_03985, Ca_04520, Ca_04935, Ca_04963, Ca_05025, Ca_05169, Ca_05681, Ca_05876, Ca_05882, Ca_05956, Ca_05981, Ca_06352, Ca_06494, Ca_07094, Ca_07158, Ca_07299, Ca_07632, Ca_07717, Ca_08419, Ca_08566, Ca_08738, Ca_09216, Ca_09767, Ca_09826, Ca_09951, Ca_10104, Ca_10136, Ca_10344, Ca_10439, Ca_10512, Ca_10748, Ca_11177, Ca_11234, Ca_11527, Ca_12139, Ca_12344, Ca_12924, Ca_12925, Ca_13251, Ca_14202, Ca_14396, Ca_15089, Ca_15200, Ca_15757, Ca_16539, Ca_16811, Ca_17136, Ca_17595, Ca_18688, Ca_18774, Ca_19166, Ca_19269, Ca_19289, Ca_19449, Ca_19450, Ca_19481, Ca_19538, Ca_21576, Ca_21676, Ca_22026, Ca_22418, Ca_23059, Ca_23764, Ca_24171, Ca_24554, Ca_24655, Ca_24733, Ca_26121